Pathway: Porphyrin metabolism - Pseudomonas antarctica
KEGG pathway panr00860
Organism: Pseudomonas antarctica (Prokaryotes > Bacteria > other Gammaproteobacteria > Pseudomonas)
Derived from the reference map by orthology, which does not show that the pathway is active here.
Class: Metabolism > Metabolism of cofactors and vitamins

[Heme biosynthesis, plants and bacteria, glutamate => heme (module M00121, complete in this genome)]
(1) L-Glutamate => L-Glutamyl-tRNA(Glu). tRNA(Glu) + L-Glutamate + ATP <=> L-Glutamyl-tRNA(Glu) + Diphosphate + AMP (R05578, EC 6.1.1.17). Catalysed by glutamyl-tRNA synthetase: A7J50_3885.
(2) L-Glutamyl-tRNA(Glu) => (S)-4-Amino-5-oxopentanoate. L-Glutamyl-tRNA(Glu) + NADPH + H+ <=> (S)-4-Amino-5-oxopentanoate + tRNA(Glu) + NADP+ (R04109, EC 1.2.1.70). Catalysed by glutamyl-tRNA reductase: A7J50_0741.
(3) (S)-4-Amino-5-oxopentanoate => 5-Aminolevulinate. 5-Aminolevulinate <=> (S)-4-Amino-5-oxopentanoate (R02272, EC 5.4.3.8). Catalysed by glutamate-1-semialdehyde 2,1-aminomutase: A7J50_5116.
(4) 5-Aminolevulinate => Porphobilinogen. 2 5-Aminolevulinate <=> Porphobilinogen + 2 H2O (R00036, EC 4.2.1.24). Catalysed by porphobilinogen synthase: A7J50_2146, A7J50_5643.
(5) Porphobilinogen => Hydroxymethylbilane. 4 Porphobilinogen + H2O <=> Hydroxymethylbilane + 4 Ammonia (R00084, EC 2.5.1.61). Catalysed by hydroxymethylbilane synthase: A7J50_5664.
(6) Hydroxymethylbilane => Uroporphyrinogen III. Hydroxymethylbilane <=> Uroporphyrinogen III + H2O (R03165, EC 4.2.1.75). Catalysed by uroporphyrinogen-III synthase: A7J50_5663.
(7) Uroporphyrinogen III => Coproporphyrinogen III. Uroporphyrinogen III <=> Coproporphyrinogen III + 4 CO2 (R03197, EC 4.1.1.37). Catalysed by uroporphyrinogen decarboxylase: A7J50_0405.
(8) Coproporphyrinogen III => Protoporphyrinogen IX. Coproporphyrinogen III + Oxygen <=> Protoporphyrinogen IX + 2 CO2 + 2 H2O (R03220, EC 1.3.3.3). Catalysed by coproporphyrinogen III oxidase: A7J50_0024. Alternatively: Coproporphyrinogen III + 2 S-Adenosyl-L-methionine <=> Protoporphyrinogen IX + 2 CO2 + 2 L-Methionine + 2 5'-Deoxyadenosine (R06895, EC 1.3.98.3). Catalysed by oxygen-independent coproporphyrinogen III oxidase: A7J50_4264.
(9) Protoporphyrinogen IX => Protoporphyrin. Protoporphyrinogen IX + 3 Acceptor <=> Protoporphyrin + 3 Reduced acceptor (R12605, EC 1.3.99.-). Catalysed by protoporphyrinogen IX oxidase: A7J50_5273.
(10) Protoporphyrin => Heme. Protoporphyrin + Fe2+ <=> Heme + 2 H+ (R00310, EC 4.98.1.1). Catalysed by protoporphyrin/coproporphyrin ferrochelatase: A7J50_0760.

[Cobalamin biosynthesis, cobyrinate a,c-diamide => cobalamin (module M00122, complete in this genome)]
(1) Cob(II)yrinate a,c diamide => Adenosyl cobyrinate a,c diamide. 2 ATP + 2 Cob(II)yrinate a,c diamide + [Reduced NADPH---hemoprotein reductase] <=> 2 Triphosphate + 2 Adenosyl cobyrinate a,c diamide + [Oxidized NADPH---hemoprotein reductase] (R12184, EC 2.5.1.17). Catalysed by cob(I)alamin adenosyltransferase: A7J50_4699; cob(I)alamin adenosyltransferase: A7J50_4171.
(2) Adenosyl cobyrinate a,c diamide => Adenosyl cobyrinate hexaamide. Adenosyl cobyrinate a,c diamide + 4 L-Glutamine + 4 ATP + 4 H2O <=> Adenosyl cobyrinate hexaamide + 4 L-Glutamate + 4 Orthophosphate + 4 ADP (R05225, EC 6.3.5.10). Catalysed by adenosylcobyric acid synthase: A7J50_4166.
(3) Adenosyl cobyrinate hexaamide => Adenosyl cobinamide. ATP + Adenosyl cobyrinate hexaamide + (R)-1-Aminopropan-2-ol <=> ADP + Orthophosphate + Adenosyl cobinamide (R07302, EC 6.3.1.10). Catalysed by cobalamin biosynthesis protein CobC: A7J50_4167; adenosylcobinamide-phosphate synthase: A7J50_4168.
(4) Adenosyl cobinamide => Adenosyl cobinamide phosphate. Adenosyl cobinamide + ATP <=> Adenosyl cobinamide phosphate + ADP (R05221, EC 2.7.1.156). Catalysed by adenosylcobinamide kinase / adenosylcobinamide-phosphate guanylyltransferase: A7J50_4165. Alternatively: Adenosyl cobinamide + GTP <=> Adenosyl cobinamide phosphate + GDP (R06558, EC 2.7.1.156). Catalysed by adenosylcobinamide kinase / adenosylcobinamide-phosphate guanylyltransferase: A7J50_4165.
Alternative to steps 3-4: Adenosyl cobyrinate hexaamide => Adenosyl cobinamide phosphate. Adenosyl cobyrinate hexaamide + D-1-Aminopropan-2-ol O-phosphate + ATP <=> Adenosyl cobinamide phosphate + ADP + Orthophosphate (R06529, EC 6.3.1.10). Catalysed by cobalamin biosynthesis protein CobC: A7J50_4167; adenosylcobinamide-phosphate synthase: A7J50_4168.
(5) Adenosyl cobinamide phosphate => Adenosine-GDP-cobinamide. Adenosyl cobinamide phosphate + GTP <=> Adenosine-GDP-cobinamide + Diphosphate (R05222, EC 2.7.7.62). Catalysed by adenosylcobinamide kinase / adenosylcobinamide-phosphate guanylyltransferase: A7J50_4165.
(6) New starting compound: Dimethylbenzimidazole => N1-(5-Phospho-alpha-D-ribosyl)-5,6-dimethylbenzimidazole. Nicotinate D-ribonucleotide + Dimethylbenzimidazole <=> Nicotinate + N1-(5-Phospho-alpha-D-ribosyl)-5,6-dimethylbenzimidazole + H+ (R04148, EC 2.4.2.21). Catalysed by nicotinate-nucleotide--dimethylbenzimidazole phosphoribosyltransferase: A7J50_4164.
(7) N1-(5-Phospho-alpha-D-ribosyl)-5,6-dimethylbenzimidazole => alpha-Ribazole. N1-(5-Phospho-alpha-D-ribosyl)-5,6-dimethylbenzimidazole + H2O <=> alpha-Ribazole + Orthophosphate (R04594, EC 3.1.3.73). Catalysed by alpha-ribazole phosphatase: A7J50_4163.
(8) Adenosine-GDP-cobinamide + alpha-Ribazole => Cobamide coenzyme. Cobamide coenzyme + GMP <=> Adenosine-GDP-cobinamide + alpha-Ribazole (R05223, EC 2.7.8.26). Catalysed by adenosylcobinamide-GDP ribazoletransferase: A7J50_4162.

[Siroheme biosynthesis, glutamyl-tRNA => siroheme (module M00846, complete in this genome)]
(1) L-Glutamyl-tRNA(Glu) => (S)-4-Amino-5-oxopentanoate. Reaction R04109 (A7J50_0741), as in step 2 of module M00121.
(2) (S)-4-Amino-5-oxopentanoate => 5-Aminolevulinate. Reaction R02272 (A7J50_5116), as in step 3 of module M00121.
(3) 5-Aminolevulinate => Porphobilinogen. Reaction R00036 (A7J50_2146, A7J50_5643), as in step 4 of module M00121.
(4) Porphobilinogen => Hydroxymethylbilane. Reaction R00084 (A7J50_5664), as in step 5 of module M00121.
(5) Hydroxymethylbilane => Uroporphyrinogen III. Reaction R03165 (A7J50_5663), as in step 6 of module M00121.
(6) Uroporphyrinogen III => Precorrin 2. 2 S-Adenosyl-L-methionine + Uroporphyrinogen III <=> 2 S-Adenosyl-L-homocysteine + Precorrin 2 (R03194, EC 2.1.1.107). Catalysed by uroporphyrin-III C-methyltransferase / precorrin-2 dehydrogenase / sirohydrochlorin ferrochelatase: A7J50_3431; uroporphyrin-III C-methyltransferase: A7J50_4308; uroporphyrin-III C-methyltransferase: A7J50_5662.
(7) Precorrin 2 => Sirohydrochlorin. Precorrin 2 + NAD+ <=> Sirohydrochlorin + NADH + H+ (R03947, EC 1.3.1.76). Catalysed by uroporphyrin-III C-methyltransferase / precorrin-2 dehydrogenase / sirohydrochlorin ferrochelatase: A7J50_3431.
(8) Sirohydrochlorin => Siroheme. Siroheme + 2 H+ <=> Fe2+ + Sirohydrochlorin (R02864, EC 4.99.1.4). Catalysed by uroporphyrin-III C-methyltransferase / precorrin-2 dehydrogenase / sirohydrochlorin ferrochelatase: A7J50_3431.

[Cobalamin biosynthesis, aerobic, uroporphyrinogen III => precorrin 2 => cobyrinate a,c-diamide (module M00925, partly present)]
(1) Uroporphyrinogen III => Precorrin 2. Reaction R03194 (A7J50_3431, A7J50_4308, A7J50_5662), as in step 6 of module M00846.
(2) Precorrin 2 => Precorrin 3A. S-Adenosyl-L-methionine + Precorrin 2 <=> S-Adenosyl-L-homocysteine + Precorrin 3A + H+ (R03948, EC 2.1.1.130). Catalysed by precorrin-2/cobalt-factor-2 C20-methyltransferase: A7J50_0588.
(3) Precorrin 3A => Precorrin 3B. Precorrin 3A + Oxygen + NADH + H+ <=> Precorrin 3B + NAD+ + H2O (R05217, EC 1.14.13.83). Catalysed by precorrin-3B synthase: A7J50_0586.
(4) Precorrin 3B => Precorrin 4. S-Adenosyl-L-methionine + Precorrin 3B <=> S-Adenosyl-L-homocysteine + Precorrin 4 (R05180, EC 2.1.1.131). Catalysed by cobalt-precorrin 5A hydrolase / cobalt-factor III methyltransferase / precorrin-3B C17-methyltransferase: A7J50_0589.
(5) Precorrin 4 => Precorrin 5. S-Adenosyl-L-methionine + Precorrin 4 <=> S-Adenosyl-L-homocysteine + Precorrin 5 (R05181, EC 2.1.1.133). Catalysed by precorrin-4/cobalt-precorrin-4 C11-methyltransferase: A7J50_2430.
(6) Precorrin 5 => Precorrin 6X. Precorrin 6X + Acetate + S-Adenosyl-L-homocysteine <=> Precorrin 5 + S-Adenosyl-L-methionine + H2O (R05219, EC 2.1.1.152). Catalysed by precorrin-6A synthase: A7J50_3325.
(7) Precorrin 6X => Precorrin 6Y. Precorrin 6Y + NADP+ <=> Precorrin 6X + NADPH + H+ (R05150, EC 1.3.1.54). Catalysed by precorrin-6A/cobalt-precorrin-6A reductase: A7J50_0584.
(8) Precorrin 6Y => Precorrin 8X. 2 S-Adenosyl-L-methionine + Precorrin 6Y <=> 2 S-Adenosyl-L-homocysteine + Precorrin 8X + CO2 (R05149, EC 2.1.1.132). Catalysed by precorrin-6B C5,15-methyltransferase / cobalt-precorrin-6B C5,C15-methyltransferase: A7J50_0585.
(9) Precorrin 8X <=> Hydrogenobyrinate (R05177, EC 5.4.99.61). Catalysed by precorrin-8X/cobalt-precorrin-8 methylmutase: A7J50_0587.
(10) Hydrogenobyrinate => Hydrogenobyrinate a,c diamide. Hydrogenobyrinate + 2 L-Glutamine + 2 ATP + 2 H2O <=> Hydrogenobyrinate a,c diamide + 2 Orthophosphate + 2 L-Glutamate + 2 ADP (R05224, EC 6.3.5.9). Catalysed by cobyrinic acid a,c-diamide synthase: A7J50_4170.
(11) Hydrogenobyrinate a,c diamide => Cob(II)yrinate a,c diamide. Hydrogenobyrinate a,c diamide + Cobalt ion + ATP + H2O <=> Cob(II)yrinate a,c diamide + Orthophosphate + ADP + H+ (R05227, EC 6.6.1.2). Catalysed by cobaltochelatase CobN: A7J50_2435.

[Cobalamin biosynthesis, anaerobic, uroporphyrinogen III => sirohydrochlorin => cobyrinate a,c-diamide (module M00924, partly present)]
(1) Uroporphyrinogen III => Precorrin 2. Reaction R03194 (A7J50_3431, A7J50_4308, A7J50_5662), as in step 6 of module M00846.
(2) Precorrin 2 => Sirohydrochlorin. Reaction R03947 (A7J50_3431), as in step 7 of module M00846.
(3) Sirohydrochlorin => Cobalt-sirohydrochlorin. Reaction R05807. No gene is listed for this step.
(4) Cobalt-sirohydrochlorin => Cobalt-factor III. Cobalt-sirohydrochlorin + S-Adenosyl-L-methionine <=> Cobalt-factor III + S-Adenosyl-L-homocysteine (R05808, EC 2.1.1.151). Catalysed by precorrin-2/cobalt-factor-2 C20-methyltransferase: A7J50_0588.
(5) Cobalt-factor III => Cobalt-precorrin 4. S-Adenosyl-L-methionine + Cobalt-factor III + Reduced acceptor <=> S-Adenosyl-L-homocysteine + Cobalt-precorrin 4 + Acceptor (R11580, EC 2.1.1.272). Catalysed by cobalt-precorrin 5A hydrolase / cobalt-factor III methyltransferase / precorrin-3B C17-methyltransferase: A7J50_0589.
(6) Cobalt-precorrin 4 => Cobalt-precorrin 5A. Cobalt-precorrin 4 + S-Adenosyl-L-methionine <=> Cobalt-precorrin 5A + S-Adenosyl-L-homocysteine (R05810, EC 2.1.1.271). Catalysed by precorrin-4/cobalt-precorrin-4 C11-methyltransferase: A7J50_2430.
(7) Cobalt-precorrin 5A => Cobalt-precorrin 5B. Cobalt-precorrin 5A + H2O <=> Cobalt-precorrin 5B + Acetaldehyde (R07772, EC 3.7.1.12). Catalysed by cobalt-precorrin 5A hydrolase: A7J50_2431; cobalt-precorrin 5A hydrolase / cobalt-factor III methyltransferase / precorrin-3B C17-methyltransferase: A7J50_0589.
(8) Cobalt-precorrin 5B => Cobalt-precorrin 6. Reaction R07773. No gene is listed for this step.
(9) Cobalt-precorrin 6 => Cobalt-dihydro-precorrin 6. Cobalt-precorrin 6 + NADH + H+ <=> Cobalt-dihydro-precorrin 6 + NAD+ (R05812, EC 1.3.1.106). Catalysed by precorrin-6A/cobalt-precorrin-6A reductase: A7J50_0584.
(10) Cobalt-dihydro-precorrin 6 => Cobalt-precorrin 7. Cobalt-dihydro-precorrin 6 + S-Adenosyl-L-methionine <=> Cobalt-precorrin 7 + S-Adenosyl-L-homocysteine + CO2 (R07774, EC 2.1.1.196). Catalysed by precorrin-6B C5,15-methyltransferase / cobalt-precorrin-6B C5,C15-methyltransferase: A7J50_0585.
(11) Cobalt-precorrin 7 => Cobalt-precorrin 8. Cobalt-precorrin 7 + S-Adenosyl-L-methionine <=> Cobalt-precorrin 8 + S-Adenosyl-L-homocysteine (R07775, EC 2.1.1.289). Catalysed by precorrin-6B C5,15-methyltransferase / cobalt-precorrin-6B C5,C15-methyltransferase: A7J50_0585.
(12) Cobalt-precorrin 8 <=> Cobyrinate (R05814, EC 5.4.99.60). Catalysed by precorrin-8X/cobalt-precorrin-8 methylmutase: A7J50_0587.
(13) Cobyrinate => Cob(II)yrinate a,c diamide. Cobyrinate + 2 L-Glutamine + 2 ATP + 2 H2O <=> Cob(II)yrinate a,c diamide + 2 L-Glutamate + 2 ADP + 2 Orthophosphate (R05815, EC 6.3.5.11). Catalysed by cobyrinic acid a,c-diamide synthase: A7J50_4170.

[Further reactions]
Coproporphyrin III => Fe-coproporphyrin III. Fe-coproporphyrin III + 2 H+ <=> Coproporphyrin III + Fe2+ (R11329, EC 4.99.1.9). Catalysed by protoporphyrin/coproporphyrin ferrochelatase: A7J50_0760.
Cob(I)yrinate a,c diamide => Adenosyl cobyrinate a,c diamide. Cob(I)yrinate a,c diamide + ATP <=> Adenosyl cobyrinate a,c diamide + Triphosphate (R05220, EC 2.5.1.17). Catalysed by cob(I)alamin adenosyltransferase: A7J50_4699; cob(I)alamin adenosyltransferase: A7J50_4171.
Uroporphyrinogen I => Coproporphyrinogen I. Uroporphyrinogen I <=> Coproporphyrinogen I + 4 CO2 (R04972, EC 4.1.1.37). Catalysed by uroporphyrinogen decarboxylase: A7J50_0405.
Fe2+ => Fe3+. Oxygen + 4 Fe2+ + 4 H+ <=> 4 Fe3+ + 2 H2O (R00078, EC 1.16.3.1). Catalysed by bacterioferritin: A7J50_0551, A7J50_1147, A7J50_5223.
Heme => Heme O. Heme + H2O + trans,trans-Farnesyl diphosphate <=> Heme O + Diphosphate (R07411, EC 2.5.1.141). Catalysed by heme o synthase: A7J50_0067, A7J50_4877.
Heme O => Heme A. Heme O + H2O + 2 Acceptor <=> Heme A + 2 Reduced acceptor (R07412, EC 1.17.99.9). Catalysed by heme a synthase: A7J50_0066.
Heme => Biliverdin-IX-delta + Fe2+. Heme + 3 Reduced acceptor + 3 Oxygen <=> Biliverdin-IX-delta + CO + Fe2+ + 3 Acceptor + 3 H2O (R11816, EC 1.14.99.58). Catalysed by heme oxygenase (biliverdin-IX-beta and delta-forming): A7J50_4738; heme oxygenase (biliverdin-IX-beta and delta-forming): A7J50_4759.
Heme => Biliverdin-IX-beta + Fe2+. Heme + 3 Reduced acceptor + 3 Oxygen <=> Biliverdin-IX-beta + CO + Fe2+ + 3 Acceptor + 3 H2O (R11817, EC 1.14.99.58). Catalysed by heme oxygenase (biliverdin-IX-beta and delta-forming): A7J50_4738; heme oxygenase (biliverdin-IX-beta and delta-forming): A7J50_4759.
Cob(I)alamin => Cobamide coenzyme. ATP + Cob(I)alamin <=> Triphosphate + Cobamide coenzyme (R01492, EC 2.5.1.17). Catalysed by cob(I)alamin adenosyltransferase: A7J50_4699; cob(I)alamin adenosyltransferase: A7J50_4171.
Cobinamide => Adenosyl cobinamide. ATP + Cobinamide <=> Triphosphate + Adenosyl cobinamide (R07268, EC 2.5.1.17). Catalysed by cob(I)alamin adenosyltransferase: A7J50_4699; cob(I)alamin adenosyltransferase: A7J50_4171.

[Modules complete in this genome]
Heme biosynthesis, plants and bacteria, glutamate => heme (M00121)
Cobalamin biosynthesis, cobyrinate a,c-diamide => cobalamin (M00122)
Siroheme biosynthesis, glutamyl-tRNA => siroheme (M00846)
